EMBL GEMs Hymenobacter mucosus DSM 28041: Citric Acid Cycle
Organism: Hymenobacter mucosus DSM 28041
11 reactions and 14 genes.
The model file names no subsystems; reactions are grouped by the subsystem or pathway that their identifiers have in BiGG, VMH, KEGG or MetaCyc, so a group may be only a fragment of its pathway.

1. Oxoglutarate dehydrogenase (dihydrolipoamide S-succinyltransferase), EC 2.3.1.61
   Coenzyme A + S Succinyldihydrolipoamide => Succinyl-CoA + Dihydrolipoamide  (cytosol)
   Genes: WP_089332444.1

2. Succinyl-CoA synthetase (ADP-forming), EC 6.2.1.5
   ATP + Coenzyme A + Succinate <=> ADP + Phosphate + Succinyl-CoA  (cytosol)
   Genes: WP_045687964.1 and WP_089332952.1

3. Fumarase, EC 4.2.1.2
   Fumarate + H2O <=> L-Malate  (cytosol)
   Genes: WP_089332231.1

4. Malate dehydrogenase, EC 1.1.1.37
   L-Malate + Nicotinamide adenine dinucleotide <=> H+ + Nicotinamide adenine dinucleotide - reduced + Oxaloacetate  (cytosol)
   Genes: WP_089332062.1 or WP_089333077.1

5. Citrate synthase, EC 2.3.3.3
   Acetyl-CoA + H2O + Oxaloacetate => Citrate + Coenzyme A + H+  (cytosol)
   Genes: WP_045688589.1

6. Aconitase, EC 4.2.1.3
   Citrate <=> Isocitrate  (cytosol)
   Genes: WP_045687771.1

7. Isocitrate dehydrogenase (NADP), EC 1.1.1.42
   Isocitrate + Nicotinamide adenine dinucleotide phosphate <=> 2-Oxoglutarate + CO2 + Nicotinamide adenine dinucleotide phosphate - reduced  (cytosol)
   Genes: WP_045690308.1 or WP_089332925.1

8. 2-Oxogluterate dehydrogenase, EC 2.3.1.61
   2-Oxoglutarate + Coenzyme A + Nicotinamide adenine dinucleotide => CO2 + Nicotinamide adenine dinucleotide - reduced + Succinyl-CoA  (cytosol)
   Genes: WP_089332443.1 and WP_089332444.1 and WP_089332850.1

9. 2 oxoglutarate decarboxylase, EC 4.1.1.71
   2-Oxoglutarate + H+ => CO2 + Succinic semialdehyde  (cytosol)
   Genes: WP_089332443.1 or WP_089332810.1

10. Malate dehydrogenase (ubiquinone 8 as acceptor)
   L-Malate + Ubiquinone-8 => Oxaloacetate + Ubiquinol-8  (cytosol)
   Genes: WP_089331694.1

11. Malate dehydrogenase (menaquinone 8 as acceptor)
   L-Malate + Menaquinone 8 => Menaquinol 8 + Oxaloacetate  (cytosol)
   Genes: WP_089331694.1